# Alanine, aspartate and glutamate metabolism - Mycoplasma cottewii
KEGG pathway mcot00250
Organism: Mycoplasma cottewii (Prokaryotes > Bacteria > Mycoplasmatota > Mycoplasma)
Genes are placed on KEGG's reference pathway by orthology. The organism may not use every step.
Class: Metabolism > Amino acid metabolism

Reactions:
- L-Aspartate => N6-(1,2-Dicarboxyethyl)-AMP. GTP + IMP + L-Aspartate <=> GDP + Orthophosphate + N6-(1,2-Dicarboxyethyl)-AMP (R01135, EC 6.3.4.4). Catalysed by adenylosuccinate synthase: NX779_00590.
- N6-(1,2-Dicarboxyethyl)-AMP => Fumarate. N6-(1,2-Dicarboxyethyl)-AMP <=> Fumarate + AMP (R01083, EC 4.3.2.2). Catalysed by adenylosuccinate lyase: purB (NX779_00595).
